RNA processing > pre-mRNA splicing > spliceosome-associated non-snRNP MOS4-associated complex (MAC) > associated components > component SYF2
Chlamydomonas reinhardtii, MapMan bin assignment (PLAZA 5.0)

Identifier: 16.2.5.2.7
Parent bin: RNA processing > pre-mRNA splicing > spliceosome-associated non-snRNP MOS4-associated complex (MAC) > associated components

Genes assigned to this bin (1):
- CHLRE_01g037400v5 (uncharacterized protein)
